Organism: Drosophila sechellia. Proteins placed by automatic annotation (unreviewed entries).

Member. Genes: Dsec\GM12585 (Dsec_GM12585, B4I0D3)
  sphinganine + octadecanoyl-CoA = N-(octadecanoyl)-sphinganine + CoA + H(+) [RHEA:36547]
Member. Genes: Dsec\GM15879 (Dsec_GM15879, B4I7Z5)
  N-(9Z-octadecenoyl)-sphing-4-enine + UDP-alpha-D-xylose = beta-D-xylosyl-(1<->1')-N-(9Z-octadecenoyl)-sphing-4-enine + UDP + H(+) [RHEA:70247]
  UDP-alpha-D-xylose + an N-acylsphing-4-enine = a beta-D-xylosyl-(1<->1')-N-acylsphing-4-enine + UDP + H(+) [RHEA:70243]

Pathway: sphingolipid metabolism (lipid metabolism) in Drosophila sechellia.
